Organism: Triticum aestivum
Source: MapMan bin assignment (PLAZA 5.0)

Genes assigned to this bin (3):
- LOC123132409 (biotin--protein ligase 2)
- LOC123143975 (biotin--protein ligase 2)
- LOC123136485 (biotin--protein ligase 2)

MapMan bin: Coenzyme metabolism > biotin biosynthesis > biotin:protein ligase
Identifier: 7.6.4
Parent bin: Coenzyme metabolism > biotin biosynthesis
